A KEGG organism pathway
Organism: Pseudomonas graminis (Prokaryotes > Bacteria > other Gammaproteobacteria > Pseudomonas)
Genes are placed on KEGG's reference pathway by orthology. The organism may not use every step.

## Interactions and regulation (reference wiring, genes placed by orthology)
* Key: -> activation, -| inhibition, => induced expression, =| repressed expression, --- binding, -+- dissociation, ..> indirect effect, -/- lost interaction, ... state change.
* the complex of FX982_01254 [chpC] + FX982_01257 [pilI] + FX982_01256 [pilJ] + FX982_01255 [chpA] -> FX982_01258 [pilH]; FX982_01259 [pilG] (phosphorylation)
* FX982_01079 [crp]/FX982_01354 [crp] =| FX982_04806 [flrA]
* FX982_00071 [sagS] -> FX982_04795 [hptB] (phosphorylation)
* FX982_03521 [two-component system, sensor histidine kinase] -> FX982_04795 [hptB] (phosphorylation)
* FX982_00913 [ladS] -> FX982_00200 [barA]
* FX982_00200 [barA] -> FX982_03755 [uvrY] (phosphorylation)
* FX982_04797 [hsbA] -| FX982_04839 [flgM]
* FX982_04839 [flgM] -| FX982_04779 [fliA]
* FX982_02745 [csrA] group (FX982_02745 [csrA], FX982_02808 [csrA], FX982_03233 [csrA], FX982_03782 [csrA]) =| FX982_03541 [stp1] group (FX982_03541 [stp1], FX982_03540 [impL], FX982_04155 [impL], FX982_03538 [impJ], FX982_04169 [impJ], FX982_03528 [impB], FX982_04173 [impB], FX982_03529 [impC], FX982_04170 [impC], FX982_04172 [impC], FX982_03526 [hcp], FX982_04166 [hcp], FX982_03532 [impH], FX982_04152 [impH], FX982_03533 [vasG], FX982_04165 [vasG]); FX982_00698 [algA]/FX982_04592 [algA]/FX982_02980 [pslG]
* FX982_02745 [csrA] group -| FX982_00512 [sadC] (indirect effect)
* the complex of FX982_02513 [wspA] + FX982_02514 [wspB]/FX982_02516 [wspD] + FX982_02517 [wspE] -> FX982_02519 [wspR]; FX982_02518 [wspF] (phosphorylation)
* FX982_02518 [wspF] -| FX982_02513 [wspA]
* FX982_02103 [retS] -| FX982_00200 [barA]
* 3',5'-Cyclic diGMP -> FX982_00689 [alg44]
* 3',5'-Cyclic diGMP -| FX982_04806 [flrA]
* 3',5'-Cyclic diGMP is linked to FX982_02006 [fimW] (relation type not given)
* FX982_04806 [flrA] =| FX982_00698 [algA]/FX982_04592 [algA]/FX982_02980 [pslG]

## Genes
* FX982_01256: Methyl-accepting chemotaxis protein McpS [K02660]
* FX982_01257: Chemotaxis protein CheW [K02659]
* FX982_01255: Chemotaxis protein CheA [K06596]
* FX982_01254: hypothetical protein [K06598]
* FX982_01258: Response regulator PleD [K02658]
* FX982_01259: Alkaline phosphatase synthesis transcriptional regulatory protein PhoP [K02657]
* FX982_01997: 3',5'-cyclic adenosine monophosphate phosphodiesterase CpdA [K03651; EC 3.1.4.53]
* FX982_03896: 3',5'-cyclic adenosine monophosphate phosphodiesterase CpdA [K03651; EC 3.1.4.53]
* FX982_03903: 3',5'-cyclic adenosine monophosphate phosphodiesterase CpdA [K03651; EC 3.1.4.53]
* FX982_01079: Cyclic AMP receptor-like protein [K10914]
* FX982_01354: CRP-like cAMP-activated global transcriptional regulator [K10914]
* FX982_04806: DNA-binding transcriptional regulator NtrC [K10941]
* FX982_01085: Anthranilate synthase component 1 [K01657; EC 4.1.3.27]
* FX982_01083: Anthranilate synthase component 2 [K01658; EC 4.1.3.27]
* FX982_00200: Signal transduction histidine-protein kinase BarA [K07678; EC 2.7.13.3]
* FX982_00913: Autoinducer 2 sensor kinase/phosphatase LuxQ [K20971]
* FX982_02103: Signal transduction histidine-protein kinase BarA [K20972]
* FX982_03755: Response regulator GacA [K07689]
* FX982_02745: Translational regulator CsrA1 [K03563]
* FX982_02808: Translational regulator CsrA2 [K03563]
* FX982_03233: Translational regulator CsrA1 [K03563]
* FX982_03782: Translational regulator CsrA1 [K03563]
* FX982_00071: Signal transduction histidine-protein kinase BarA [K20973; EC 2.7.13.3]
* FX982_03521: Autoinducer 2 sensor kinase/phosphatase LuxQ [K20974; EC 2.7.13.3]
* FX982_04795: hypothetical protein [K20976]
* FX982_04797: STAS-domain containing protein [K20978]
* FX982_04839: hypothetical protein [K02398]
* FX982_04779: RNA polymerase sigma factor FliA [K02405]
* FX982_03541: Protein phosphatase PrpC [K11915; EC 3.1.3.16]
* FX982_03540: hypothetical protein [K11891]
* FX982_04155: hypothetical protein [K11891]
* FX982_03538: hypothetical protein [K11893]
* FX982_04169: hypothetical protein [K11893]
* FX982_03528: hypothetical protein [K11901]
* FX982_04173: hypothetical protein [K11901]
* FX982_03529: hypothetical protein [K11900]
* FX982_04170: hypothetical protein [K11900]
* FX982_04172: hypothetical protein [K11900]
* FX982_03526: Major exported protein [K11903]
* FX982_04166: Major exported protein [K11903]
* FX982_03532: hypothetical protein [K11895]
* FX982_04152: hypothetical protein [K11895]
* FX982_03533: Protein ClpV1 [K11907]
* FX982_04165: Protein ClpV1 [K11907]
* FX982_02513: Methyl-accepting chemotaxis protein McpB [K13487]
* FX982_02517: Gliding motility regulatory protein [K13490]
* FX982_02514: Chemotaxis protein CheW [K13488]
* FX982_02516: hypothetical protein [K13489]
* FX982_02518: Chemotaxis response regulator protein-glutamate methylesterase [K13491; EC 3.1.1.61]
* FX982_02519: Phytochrome-like protein cph2 [K11444; EC 2.7.7.65]
* FX982_00512: Diguanylate cyclase DgcM [K21019; EC 2.7.7.65]
* FX982_04030: putative signaling protein [K21023; EC 2.7.7.65]
* FX982_00532: putative signaling protein [K21024; EC 3.1.4.52]
* FX982_00698: Alginate biosynthesis protein AlgA [K16011; EC 2.7.7.13, 5.3.1.8]
* FX982_04592: Alginate biosynthesis protein AlgA [K16011; EC 2.7.7.13, 5.3.1.8]
* FX982_02980: hypothetical protein [K21000]
* FX982_00689: Mannuronan synthase [K19291; EC 2.4.1.33]
* FX982_02006: hypothetical protein [K23127]

This pathway is Biofilm formation - Pseudomonas aeruginosa - Pseudomonas graminis.
KEGG pathway pgg02025
Class: Cellular Processes > Cellular community - prokaryotes
